One carbon pool by folate - Rathayibacter toxicus WAC3373
KEGG pathway rtc00670
Organism: Rathayibacter toxicus WAC3373 (Prokaryotes > Bacteria > Actinomycetota > Rathayibacter)
Derived from the reference map by orthology, which does not show that the pathway is active here.
Class: Metabolism > Metabolism of cofactors and vitamins

[C1-unit interconversion, prokaryotes (module M00140, partly present)]
1) Tetrahydrofolate <=> 5,10-Methylenetetrahydrofolate. 5,10-Methylenetetrahydrofolate + Glycine + H2O <=> Tetrahydrofolate + L-Serine (R00945, EC 2.1.2.1). Catalysed by glycine hydroxymethyltransferase: APU90_03335.
2) 5,10-Methylenetetrahydrofolate <=> 5,10-Methenyltetrahydrofolate. 5,10-Methylenetetrahydrofolate + NADP+ <=> 5,10-Methenyltetrahydrofolate + NADPH (R01220, EC 1.5.1.5). Catalysed by methylenetetrahydrofolate dehydrogenase (NADP+) / methenyltetrahydrofolate cyclohydrolase: APU90_03330.
3) 5,10-Methenyltetrahydrofolate <=> 10-Formyltetrahydrofolate. 5,10-Methenyltetrahydrofolate + H2O <=> 10-Formyltetrahydrofolate + H+ (R01655, EC 3.5.4.9). Catalysed by methylenetetrahydrofolate dehydrogenase (NADP+) / methenyltetrahydrofolate cyclohydrolase: APU90_03330.
4) 10-Formyltetrahydrofolate <=> Tetrahydrofolate. Reaction R00943. No gene is listed for this step.

[Further reactions]
  Tetrahydrofolate <=> 5,10-Methylenetetrahydrofolate. [Protein]-S8-aminomethyldihydrolipoyllysine + Tetrahydrofolate <=> Dihydrolipoylprotein + 5,10-Methylenetetrahydrofolate + Ammonia (R04125, EC 2.1.2.10). Catalysed by glycine cleavage system T protein (aminomethyltransferase): APU90_08900.
  5,10-Methylenetetrahydrofolate <=> Tetrahydrofolate. 5,10-Methylenetetrahydrofolate + dUMP + NADPH + H+ <=> Tetrahydrofolate + dTMP + NADP+ (R06613, EC 2.1.1.148). Catalysed by thymidylate synthase (FAD): APU90_02030.
  5,10-Methylenetetrahydrofolate => 5-Methyltetrahydrofolate. 5-Methyltetrahydrofolate + NAD+ <=> 5,10-Methylenetetrahydrofolate + NADH + H+ (R07168, EC 1.5.1.54). Catalysed by methylenetetrahydrofolate reductase (NADH): APU90_01955, APU90_07550.
  5,10-Methenyltetrahydrofolate => Folinic acid. Folinic acid <=> 5,10-Methenyltetrahydrofolate + H2O (R02300, EC 2.1.2.10). Catalysed by glycine cleavage system T protein (aminomethyltransferase): APU90_08900.
  Folinic acid => 5,10-Methenyltetrahydrofolate. ATP + Folinic acid + H+ <=> ADP + Orthophosphate + 5,10-Methenyltetrahydrofolate (R02301, EC 6.3.3.2). Catalysed by 5-formyltetrahydrofolate cyclo-ligase: APU90_02945.
  5,10-Methenyltetrahydrofolate => Tetrahydrofolate. 5'-Phosphoribosylglycinamide + 5,10-Methenyltetrahydrofolate + H2O <=> 5'-Phosphoribosyl-N-formylglycinamide + Tetrahydrofolate (R04326, EC 2.1.2.2). Catalysed by phosphoribosylglycinamide formyltransferase 1: APU90_03380.
  10-Formyltetrahydrofolate => Tetrahydrofolate. 10-Formyltetrahydrofolate + H2O <=> Formate + Tetrahydrofolate (R00944, EC 3.5.1.10). Catalysed by formyltetrahydrofolate deformylase: purU (APU90_03345).
  10-Formyltetrahydrofolate => Tetrahydrofolate. L-Methionyl-tRNA + 10-Formyltetrahydrofolate <=> Tetrahydrofolate + N-Formylmethionyl-tRNA (R03940, EC 2.1.2.9). Catalysed by methionyl-tRNA formyltransferase: APU90_10065.
  10-Formyltetrahydrofolate <=> Tetrahydrofolate. 10-Formyltetrahydrofolate + 5'-Phosphoribosylglycinamide <=> Tetrahydrofolate + 5'-Phosphoribosyl-N-formylglycinamide (R04325, EC 2.1.2.2). Catalysed by phosphoribosylglycinamide formyltransferase 1: APU90_03380.
  10-Formyltetrahydrofolate <=> Tetrahydrofolate. 10-Formyltetrahydrofolate + 1-(5'-Phosphoribosyl)-5-amino-4-imidazolecarboxamide <=> Tetrahydrofolate + 1-(5'-Phosphoribosyl)-5-formamido-4-imidazolecarboxamide (R04560, EC 2.1.2.3). Catalysed by phosphoribosylaminoimidazolecarboxamide formyltransferase / IMP cyclohydrolase: purH (APU90_03375).

[Modules complete in this genome]
  Glycine cleavage system (M00621)
